Organism: Marinobacter orientalis. Proteins placed by automatic annotation (unreviewed entries).

Sub-pathway: heme O from protoheme
Step 1 of 1: heme o synthase (EC 2.5.1.141). Genes: cyoE (HIU99_04390, A0A7Y0NK00)
  heme b + (2E,6E)-farnesyl diphosphate + H2O = Fe(II)-heme o + diphosphate [RHEA:28070]

Pathway: heme O biosynthesis (porphyrin-containing compound metabolism) in Marinobacter orientalis.
